Pentose phosphate pathway in Grimontia celer

Class: Carbohydrate degradation. Proteins placed by automatic annotation (unreviewed entries).

Sub-pathway: D-ribose 5-phosphate from D-ribulose 5-phosphate (non-oxidative stage)
Step 1 of 1: ribose-5-phosphate isomerase (EC 5.3.1.6). Genes: rpiA (GCE9029_04004, A0A128FAK6)
  aldehydo-D-ribose 5-phosphate = D-ribulose 5-phosphate [RHEA:14657]

Sub-pathway: D-glyceraldehyde 3-phosphate and beta-D-fructose 6-phosphate from D-ribose 5-phosphate and D-xylulose 5-phosphate (non-oxidative stage)
Step 2 of 3: transaldolase (EC 2.2.1.2). Genes: tal (GCE9029_03525, A0A128F995)
  D-sedoheptulose 7-phosphate + D-glyceraldehyde 3-phosphate = D-erythrose 4-phosphate + beta-D-fructose 6-phosphate [RHEA:17053]

Sub-pathway: D-ribulose 5-phosphate from D-glucose 6-phosphate (oxidative stage)
Step 1 of 3: glucose-6-phosphate dehydrogenase (NADP(+)) (EC 1.1.1.49); glucose-6-phosphate dehydrogenase [NAD(P)(+)] (EC 1.1.1.363). Genes: zwf (GCE9029_00625, A0A128EV97)
  D-glucose 6-phosphate + NADP(+) = 6-phospho-D-glucono-1,5-lactone + NADPH + H(+) [RHEA:15841]
Step 2 of 3: 6-phosphogluconolactonase (EC 3.1.1.31). Genes: pgl_1 (GCE9029_00624, A0A128EU03)
  6-phospho-D-glucono-1,5-lactone + H2O = 6-phospho-D-gluconate + H(+) [RHEA:12556]
Step 3 of 3: phosphogluconate dehydrogenase (NADP(+)-dependent, decarboxylating) (EC 1.1.1.44). Genes: gndA (GCE9029_00623, A0A128EU58)
  6-phospho-D-gluconate + NADP(+) = D-ribulose 5-phosphate + CO2 + NADPH [RHEA:10116]
